Glycolysis in Oenococcus oeni PSU-1

Class: Carbohydrate degradation. Proteins placed by automatic annotation (unreviewed entries).

Sub-pathway: D-glyceraldehyde 3-phosphate from glycerone phosphate
Step 1 of 1: triose-phosphate isomerase (EC 5.3.1.1). Genes: OEOE_1652 (Q04DH0)
  D-glyceraldehyde 3-phosphate = dihydroxyacetone phosphate [RHEA:18585]

Sub-pathway: pyruvate from D-glyceraldehyde 3-phosphate
Step 3 of 5: phosphoglycerate mutase (2,3-diphosphoglycerate-dependent) (EC 5.4.2.11); phosphoglycerate mutase (2,3-diphosphoglycerate-independent) (EC 5.4.2.12). Genes: gpmA (OEOE_0310, Q04GY6), gpmA (OEOE_0122, Q04HF5)
  (2R)-2-phosphoglycerate = (2R)-3-phosphoglycerate [RHEA:15901]
Step 5 of 5: pyruvate kinase (EC 2.7.1.40). Genes: OEOE_1002 (Q04F61)
  pyruvate + ATP = phosphoenolpyruvate + ADP + H(+) [RHEA:18157]
